Phenylacetate degradation in Xenorhabdus szentirmaii DSM 16338

Class: Aromatic compound metabolism. Proteins placed by automatic annotation (unreviewed entries).

Member: phenylacetate--CoA ligase (EC 6.2.1.30). Genes: paaK (XSR1_60079, W1J2U1)
  2-phenylacetate + ATP + CoA = phenylacetyl-CoA + AMP + diphosphate [RHEA:20956]
